Organism: Aquilegia oxysepala
Source: MapMan bin assignment (PLAZA 5.0)

Genes assigned to this bin (2):
- Aqoxy7G00828
- Aqoxy7G01239

MapMan bin: Protein translocation > endoplasmic reticulum > co-translational insertion system > SRP (signal recognition particle) complex > component SRP54
Identifier: 23.3.1.1.5
Parent bin: Protein translocation > endoplasmic reticulum > co-translational insertion system > SRP (signal recognition particle) complex
